Organism: Rubellimicrobium roseum. Proteins placed by automatic annotation (unreviewed entries).

Member: molybdopterin synthase (EC 2.8.1.12). Genes: FHG71_08470 (A0A5C4NCH2)
  2 [molybdopterin-synthase sulfur-carrier protein]-C-terminal-Gly-aminoethanethioate + cyclic pyranopterin phosphate + H2O = molybdopterin + 2 [molybdopterin-synthase sulfur-carrier protein]-C-terminal Gly-Gly + 2 H(+) [RHEA:26333]
Member: molybdopterin molybdotransferase (EC 2.10.1.1). Genes: FHG71_19650 (A0A5C4NBS2)
  adenylyl-molybdopterin + molybdate = Mo-molybdopterin + AMP + H(+) [RHEA:35047]
Member: GTP 3',8-cyclase (EC 4.1.99.22). Genes: moaA (FHG71_05135, A0A5C4NL54)
  GTP + AH2 + S-adenosyl-L-methionine = (8S)-3',8-cyclo-7,8-dihydroguanosine 5'-triphosphate + 5'-deoxyadenosine + L-methionine + A + H(+) [RHEA:49576]
Member: cyclic pyranopterin monophosphate synthase (EC 4.6.1.17). Genes: moaC (FHG71_19645, A0A5C4N9C6)
  (8S)-3',8-cyclo-7,8-dihydroguanosine 5'-triphosphate = cyclic pyranopterin phosphate + diphosphate [RHEA:49580]
Other members. Genes: moaB (FHG71_02620, A0A5C4NJ31)

Pathway: molybdopterin biosynthesis (cofactor biosynthesis) in Rubellimicrobium roseum.
